Organism: Erigeron canadensis
Source: MapMan bin assignment (PLAZA 5.0)

Genes assigned to this bin (1):
- ECA246G0262

MapMan bin: RNA processing > RNA modification > tRNA methylation > TRM7-TRM732/TRM734 tRNA cytidine/guanosine-methyltransferase complex > component TRM732
Identifier: 16.5.7.2.2
Parent bin: RNA processing > RNA modification > tRNA methylation > TRM7-TRM732/TRM734 tRNA cytidine/guanosine-methyltransferase complex
